Adenosylcobalamin biosynthesis in Reichenbachiella agariperforans

Class: Cofactor biosynthesis. Proteins placed by automatic annotation (unreviewed entries).

Sub-pathway: adenosylcobalamin from cob(II)yrinate a,c-diamide
Step 2 of 7: corrinoid adenosyltransferase (EC 2.5.1.17). Genes: SAMN04488028_1047 (A0A1M6R1D3)
  2 cob(II)yrinate a,c diamide + reduced [electron-transfer flavoprotein] + 2 ATP = 2 adenosylcob(III)yrinate a,c-diamide + 2 triphosphate + oxidized [electron-transfer flavoprotein] + 3 H(+) [RHEA:11528]
  2 cob(II)alamin + reduced [electron-transfer flavoprotein] + 2 ATP = 2 adenosylcob(III)alamin + 2 triphosphate + oxidized [electron-transfer flavoprotein] + 3 H(+) [RHEA:28671]
Step 5 of 7: adenosylcobinamide-phosphate guanylyltransferase (EC 2.7.7.62); adenosylcobinamide kinase (EC 2.7.1.156). Genes: SAMN04488028_105150 (A0A1M6STJ6)
  adenosylcob(III)inamide phosphate + GTP + H(+) = adenosylcob(III)inamide-GDP + diphosphate [RHEA:22712]
  adenosylcob(III)inamide + GTP = adenosylcob(III)inamide phosphate + GDP + H(+) [RHEA:15765]
  adenosylcob(III)inamide + ATP = adenosylcob(III)inamide phosphate + ADP + H(+) [RHEA:15769]
Step 7 of 7: adenosylcobinamide-GDP ribazoletransferase (EC 2.7.8.26). Genes: cobS (SAMN04488028_105152, A0A1M6STR8)
  alpha-ribazole + adenosylcob(III)inamide-GDP = adenosylcob(III)alamin + GMP + H(+) [RHEA:16049]
  alpha-ribazole 5'-phosphate + adenosylcob(III)inamide-GDP = adenosylcob(III)alamin 5'-phosphate + GMP + H(+) [RHEA:23560]
